Organism: Hyella patelloides LEGE 07179. Proteins placed by automatic annotation (unreviewed entries).

Sub-pathway: biotin from 7,8-diaminononanoate
Step 1 of 2: dethiobiotin synthase (EC 6.3.3.3). Genes: bioD (H1P_290016, A0A563VTN2)
  (7R,8S)-7,8-diammoniononanoate + CO2 + ATP = (4R,5S)-dethiobiotin + ADP + phosphate + 3 H(+) [RHEA:15805]
  (7R,8S)-8-amino-7-(carboxyamino)nonanoate + ATP = (4R,5S)-dethiobiotin + ADP + phosphate + H(+) [RHEA:63684]
Step 2 of 2: biotin synthase (EC 2.8.1.6). Genes: bioB (H1P_710008, A0A563W3H3)
  (4R,5S)-dethiobiotin + (sulfur carrier)-SH + 2 reduced [2Fe-2S]-[ferredoxin] + 2 S-adenosyl-L-methionine = (sulfur carrier)-H + biotin + 2 5'-deoxyadenosine + 2 L-methionine + 2 oxidized [2Fe-2S]-[ferredoxin] [RHEA:22060]

Not placed at a step:
Member: 8-amino-7-oxononanoate synthase (EC 2.3.1.47). Genes: bioF (H1P_250032, A0A563VS09)
  6-carboxyhexanoyl-[ACP] + L-alanine + H(+) = (8S)-8-amino-7-oxononanoate + holo-[ACP] + CO2 [RHEA:42288]
Member: 8-amino-7-oxononanoate carboxylating dehydrogenase (EC 2.6.1.121). Genes: bioU (H1P_140047, A0A563VLD7)
  N(6)-[(2S,3R)-2-amino-8-carboxyoctan-3-yl]-L-lysyl-[protein] + CO2 + NADP(+) + H2O = (7R,8S)-8-amino-7-(carboxyamino)nonanoate + (S)-2-amino-6-oxohexanoyl-[protein] + NADPH + 3 H(+) [RHEA:63668]
  (8S)-8-amino-7-oxononanoate + L-lysyl-[protein] + NADH + H(+) = N(6)-[(2S,3R)-2-amino-8-carboxyoctan-3-yl]-L-lysyl-[protein] + NAD(+) + H2O [RHEA:63672]
  (8S)-8-amino-7-oxononanoate + L-lysyl-[protein] + CO2 = (7R,8S)-8-amino-7-(carboxyamino)nonanoate + (S)-2-amino-6-oxohexanoyl-[protein] + 2 H(+) [RHEA:63660]
  N(6)-[(2S,3R)-2-amino-8-carboxyoctan-3-yl]-L-lysyl-[protein] + CO2 + NAD(+) + H2O = (7R,8S)-8-amino-7-(carboxyamino)nonanoate + (S)-2-amino-6-oxohexanoyl-[protein] + NADH + 3 H(+) [RHEA:63676]
  (8S)-8-amino-7-oxononanoate + L-lysyl-[protein] + NADPH + H(+) = N(6)-[(2S,3R)-2-amino-8-carboxyoctan-3-yl]-L-lysyl-[protein] + NADP(+) + H2O [RHEA:63664]

Pathway: biotin biosynthesis (cofactor biosynthesis) in Hyella patelloides LEGE 07179.
